KBase model GCF_000328665.1: Riboflavin metabolism
Organism: Methanomethylovorans hollandica DSM 15978
9 reactions and 4 genes.
The model file names no subsystems; reactions are grouped by the subsystem or pathway that their identifiers have in BiGG, VMH, KEGG or MetaCyc, so a group may be only a fragment of its pathway.

reaction | equation | compartment | EC | gene rule | PMID
rxn05040_c0: D-ribulose 5-phosphate formate-lyase (L-3,4-dihydroxybutan-2-one 4-phosphate-forming) | D-Ribulose5-phosphate → Formate + H+ + 3-4-dihydroxy-2-butanone4-phosphate | cytosol | 4.1.99.12 | ribB [METHO_RS00570] | -
rxn03080_c0: 5-amino-6-(D-ribitylamino)uracil butanedionetransferase | 4--1-D-Ribitylamino-5-aminouracil + 3-4-dihydroxy-2-butanone4-phosphate ⇌ 2 H2O + Phosphate + H+ + 6-7-Dimethyl-8--1-D-ribityllumazine | cytosol | 2.5.1.78 | ribH [METHO_RS04445] | -
rxn00048_c0: 6,7-Dimethyl-8-(1-D-ribityl)lumazine:6,7-dimethyl-8-(1-D-ribityl)lumazine 2,3-butanediyltransferase | H+ + 2 6-7-Dimethyl-8--1-D-ribityllumazine → Riboflavin + 4--1-D-Ribitylamino-5-aminouracil | cytosol | 2.5.1.9 | ribC [METHO_RS04440] | -
rxn00392_c0: ATP:riboflavin 5'-phosphotransferase | ATP + Riboflavin → ADP + FMN + H+ | cytosol | 2.7.1.26 | - | -
rxn00122_c0: ATP:FMN adenylyltransferase | ATP + FMN → PPi + FAD | cytosol | 2.7.7.2 | - | -
rxn02474_c0: 5-amino-6-(5-phosphoribitylamino)uracil:NADP+ 1'-oxidoreductase | NADP + 5-Amino-6--5-phosphoribitylaminouracil ⇌ NADPH + H+ + 5-Amino-6--5-phosphoribosylaminouracil | cytosol | 1.1.1.193 | METHO_RS10525 | -
rxn00300_c0: GTP 7,8-8,9-dihydrolase (diphosphate-forming) | 3 H2O + GTP → PPi + Formate + 3 H+ + 2,5-Diamino-6-(5'-phosphoribosylamino)-4-pyrimidineone | cytosol | 3.5.4.25 | - | -
rxn02475_c0: 2,5-Diamino-6-hydroxy-4-(5-phosphoribosylamino)-pyrimidine 2-aminohydrolase | H2O + H+ + 2,5-Diamino-6-(5'-phosphoribosylamino)-4-pyrimidineone → NH3 + 5-Amino-6--5-phosphoribosylaminouracil | cytosol | 3.5.4.26 | METHO_RS10525 | -
rxn05039_c0: pyrimidine phosphatase | H2O + 5-Amino-6--5-phosphoribitylaminouracil → Phosphate + 4--1-D-Ribitylamino-5-aminouracil | cytosol | 3.1.3.-, 3.1.3.104 | - | -